EMBL GEMs Salinibacillus kushneri CGMCC 1 3566: Phosphate and sulfur
Organism: Salinibacillus kushneri CGMCC 1 3566
3 reactions and 1 gene.
The model file names no subsystems; reactions are grouped by the subsystem or pathway that their identifiers have in BiGG, VMH, KEGG or MetaCyc, so a group may be only a fragment of its pathway.

reaction | equation | compartment | EC | gene rule | PMID
FmnRD dependent monooxygenase  methanesulfonate | Methanesulfonate + O2 + Flavin mononucleotide reduced → Formaldehyde + FMN + H+ + H2O + Sulfite | cytosol | - | WP_093137193.1 | -
FMN dependent monooxygenase  hexanesulfonate | O2 + Flavin mononucleotide reduced + Hexanesulfonate → FMN + H+ + H2O + Sulfite + Hexanal | cytosol | - | WP_093137193.1 | -
FMN dependent monooxygenase  taurine | O2 + Taurine + Flavin mononucleotide reduced → FMN + H+ + H2O + Sulfite + Aminoacetaldehyde | cytosol | - | WP_093137193.1 | -